Regulon: WALNUT_00015370 targets (part 2 of 2)
Species: Juglans regia
Database: PlantRegMap
Method: promoter scan with the factor's binding motif, no further support

Genes with the motif in their promoter, continued:
WALNUT_00016216, WALNUT_00028944, WALNUT_00004002, WALNUT_00000782, WALNUT_00028119, WALNUT_00002314, WALNUT_00019696, WALNUT_00001445, WALNUT_00006538, WALNUT_00000333, WALNUT_00024425, WALNUT_00016104, WALNUT_00011287, WALNUT_00027610, WALNUT_00025358, WALNUT_00009339, WALNUT_00022826, WALNUT_00009326, WALNUT_00023989, WALNUT_00026758, WALNUT_00005767, WALNUT_00022460, WALNUT_00010467, WALNUT_00010591, WALNUT_00028345,
WALNUT_00028906, WALNUT_00029144, WALNUT_00025154, WALNUT_00008096, WALNUT_00009868, WALNUT_00024910, WALNUT_00019499, WALNUT_00016352, WALNUT_00030349, WALNUT_00023292, WALNUT_00025170, WALNUT_00020816, WALNUT_00008990, WALNUT_00028836, WALNUT_00030427, WALNUT_00014839, WALNUT_00012007, WALNUT_00029194, WALNUT_00003395, WALNUT_00022736, WALNUT_00017146, WALNUT_00018898, WALNUT_00003515, WALNUT_00030098, WALNUT_00005399,
WALNUT_00018960, WALNUT_00016498, WALNUT_00015067, WALNUT_00029992, WALNUT_00028888, WALNUT_00010688, WALNUT_00010925, WALNUT_00003991, WALNUT_00012679, WALNUT_00009859, WALNUT_00008778, WALNUT_00004965, WALNUT_00018889, WALNUT_00025310, WALNUT_00003999, WALNUT_00006187, WALNUT_00002280, WALNUT_00031600, WALNUT_00021137, WALNUT_00015747, WALNUT_00020120, WALNUT_00015006, WALNUT_00018264, WALNUT_00031473, WALNUT_00004112,
WALNUT_00001524, WALNUT_00006281, WALNUT_00012584, WALNUT_00029391, WALNUT_00010374, WALNUT_00026105, WALNUT_00007741, WALNUT_00017314, WALNUT_00000320, WALNUT_00020781, WALNUT_00000802, WALNUT_00022137, WALNUT_00017791, WALNUT_00001454, WALNUT_00000767, WALNUT_00013028, WALNUT_00023901, WALNUT_00029388, WALNUT_00030967, WALNUT_00018081, WALNUT_00023304, WALNUT_00004430, WALNUT_00006294, WALNUT_00028520, WALNUT_00007395,
WALNUT_00000844, WALNUT_00031235, WALNUT_00013066, WALNUT_00010128, WALNUT_00028349, WALNUT_00020806, WALNUT_00006411, WALNUT_00027154, WALNUT_00020529, WALNUT_00018775, WALNUT_00012637, WALNUT_00025417, WALNUT_00028646, WALNUT_00016478, WALNUT_00005563, WALNUT_00001431, WALNUT_00009767, WALNUT_00013545, WALNUT_00030461, WALNUT_00021400, WALNUT_00015358, WALNUT_00021623, WALNUT_00010003, WALNUT_00025828, WALNUT_00027099,
WALNUT_00028273, WALNUT_00026536, WALNUT_00013898, WALNUT_00021629, WALNUT_00012700, WALNUT_00031586, WALNUT_00007625, WALNUT_00005853, WALNUT_00015634, WALNUT_00021759, WALNUT_00018941, WALNUT_00011813, WALNUT_00004223, WALNUT_00028554, WALNUT_00014589, WALNUT_00014501, WALNUT_00017902, WALNUT_00026649, WALNUT_00010622, WALNUT_00030420, WALNUT_00027188, WALNUT_00025308, WALNUT_00007570, WALNUT_00012497, WALNUT_00011061,
WALNUT_00026253, WALNUT_00012501, WALNUT_00020330, WALNUT_00010143, WALNUT_00025516, WALNUT_00000806, WALNUT_00019827, WALNUT_00009634, WALNUT_00023008, WALNUT_00002330, WALNUT_00023997, WALNUT_00022994, WALNUT_00004538, WALNUT_00007191, WALNUT_00021076, WALNUT_00006995, WALNUT_00022545, WALNUT_00008187, WALNUT_00005792, WALNUT_00004879, WALNUT_00018142, WALNUT_00013770, WALNUT_00017767, WALNUT_00006102, WALNUT_00014904,
WALNUT_00032001, WALNUT_00027713, WALNUT_00005386, WALNUT_00020152, WALNUT_00024836, WALNUT_00007762, WALNUT_00019442, WALNUT_00030897, WALNUT_00008048, WALNUT_00014515, WALNUT_00004948, WALNUT_00002419, WALNUT_00030917, WALNUT_00014797, WALNUT_00025136, WALNUT_00020930, WALNUT_00009249, WALNUT_00028495, WALNUT_00002915, WALNUT_00004837, WALNUT_00030492, WALNUT_00003139, WALNUT_00000706, WALNUT_00022395, WALNUT_00028496,
WALNUT_00017985, WALNUT_00011960, WALNUT_00013982, WALNUT_00003284, WALNUT_00027179, WALNUT_00005538, WALNUT_00021701, WALNUT_00006637, WALNUT_00030949, WALNUT_00006675, WALNUT_00027760, WALNUT_00010841, WALNUT_00005585, WALNUT_00019413, WALNUT_00026617, WALNUT_00014562, WALNUT_00011786, WALNUT_00027897, WALNUT_00003811, WALNUT_00003889, WALNUT_00004106, WALNUT_00001900, WALNUT_00008983, WALNUT_00016648, WALNUT_00019406,
WALNUT_00014613, WALNUT_00025963, WALNUT_00021677, WALNUT_00012447, WALNUT_00018661, WALNUT_00009738, WALNUT_00005037, WALNUT_00029896, WALNUT_00012082, WALNUT_00023235, WALNUT_00002937, WALNUT_00026021, WALNUT_00010912, WALNUT_00004568, WALNUT_00025410, WALNUT_00018331, WALNUT_00000104, WALNUT_00012368, WALNUT_00006945, WALNUT_00029264, WALNUT_00015078, WALNUT_00003125, WALNUT_00008500, WALNUT_00029713, WALNUT_00015407,
WALNUT_00020630, WALNUT_00016599, WALNUT_00019648, WALNUT_00018064, WALNUT_00003005, WALNUT_00025546, WALNUT_00009515, WALNUT_00024800, WALNUT_00013012, WALNUT_00004886, WALNUT_00025800, WALNUT_00029751, WALNUT_00013445, WALNUT_00009732, WALNUT_00023344, WALNUT_00016020, WALNUT_00011664, WALNUT_00002620, WALNUT_00000492, WALNUT_00026198, WALNUT_00023771, WALNUT_00022627, WALNUT_00006516, WALNUT_00026044, WALNUT_00010282,
WALNUT_00012570, WALNUT_00004615, WALNUT_00008677, WALNUT_00017653, WALNUT_00013052, WALNUT_00022626, WALNUT_00007264, WALNUT_00032387, WALNUT_00012585, WALNUT_00008177, WALNUT_00024712, WALNUT_00011317, WALNUT_00025217, WALNUT_00023267, WALNUT_00005207, WALNUT_00010958, WALNUT_00004957, WALNUT_00019510, WALNUT_00016539, WALNUT_00031795, WALNUT_00017476, WALNUT_00031439, WALNUT_00027213, WALNUT_00029313, WALNUT_00009237,
WALNUT_00014142, WALNUT_00025004, WALNUT_00018870, WALNUT_00008879, WALNUT_00013659, WALNUT_00020155, WALNUT_00016068, WALNUT_00009518, WALNUT_00007358, WALNUT_00020019, WALNUT_00029693, WALNUT_00024445, WALNUT_00020112, WALNUT_00010179, WALNUT_00010337, WALNUT_00029993, WALNUT_00005569, WALNUT_00021530, WALNUT_00027974, WALNUT_00029893, WALNUT_00002831, WALNUT_00006828, WALNUT_00018584, WALNUT_00026747, WALNUT_00013759,
WALNUT_00024350, WALNUT_00004435, WALNUT_00008586, WALNUT_00021567, WALNUT_00031303, WALNUT_00017777, WALNUT_00021097, WALNUT_00019008, WALNUT_00027933, WALNUT_00003109, WALNUT_00006216, WALNUT_00025944, WALNUT_00020181, WALNUT_00008123, WALNUT_00030125, WALNUT_00002882, WALNUT_00027018, WALNUT_00015447, WALNUT_00003470, WALNUT_00024831, WALNUT_00015259, WALNUT_00003133, WALNUT_00030502, WALNUT_00009608, WALNUT_00026911,
WALNUT_00007185, WALNUT_00006297, WALNUT_00019703, WALNUT_00004900, WALNUT_00024259, WALNUT_00025045, WALNUT_00004981, WALNUT_00002762, WALNUT_00003171, WALNUT_00009689, WALNUT_00004676, WALNUT_00019319, WALNUT_00000515, WALNUT_00011296, WALNUT_00024675, WALNUT_00000132, WALNUT_00013981, WALNUT_00009290, WALNUT_00016756, WALNUT_00019519, WALNUT_00014374, WALNUT_00025017, WALNUT_00011322, WALNUT_00010073, WALNUT_00016534,
WALNUT_00008469, WALNUT_00002168, WALNUT_00014676, WALNUT_00013276, WALNUT_00000914, WALNUT_00024806, WALNUT_00012099, WALNUT_00000092, WALNUT_00015328, WALNUT_00015324, WALNUT_00013482, WALNUT_00014053, WALNUT_00028850, WALNUT_00025225, WALNUT_00017147, WALNUT_00009550, WALNUT_00028068, WALNUT_00018895, WALNUT_00017517, WALNUT_00029281, WALNUT_00024006, WALNUT_00027957, WALNUT_00009802, WALNUT_00010648, WALNUT_00000435,
WALNUT_00006544, WALNUT_00008908, WALNUT_00023943, WALNUT_00007370, WALNUT_00000551, WALNUT_00015965, WALNUT_00029324, WALNUT_00006931, WALNUT_00019545, WALNUT_00001274, WALNUT_00017630, WALNUT_00026572, WALNUT_00003048, WALNUT_00016694, WALNUT_00011934, WALNUT_00012981, WALNUT_00028318, WALNUT_00028095, WALNUT_00029207, WALNUT_00005518, WALNUT_00013783, WALNUT_00009015, WALNUT_00006152, WALNUT_00030360, WALNUT_00030969,
WALNUT_00031129, WALNUT_00022617, WALNUT_00010411, WALNUT_00007062, WALNUT_00030288, WALNUT_00017364, WALNUT_00008472, WALNUT_00025093, WALNUT_00029364, WALNUT_00000769, WALNUT_00009588, WALNUT_00007782, WALNUT_00007222, WALNUT_00031005, WALNUT_00007097, WALNUT_00010004, WALNUT_00030951, WALNUT_00015753, WALNUT_00005850, WALNUT_00002839, WALNUT_00011715, WALNUT_00006609, WALNUT_00025702, WALNUT_00001072, WALNUT_00004596,
WALNUT_00001139, WALNUT_00008807, WALNUT_00011890, WALNUT_00024598, WALNUT_00014898, WALNUT_00023508, WALNUT_00013845, WALNUT_00031078, WALNUT_00015525, WALNUT_00021075, WALNUT_00029120, WALNUT_00005536, WALNUT_00001977, WALNUT_00019018, WALNUT_00031562, WALNUT_00011283, WALNUT_00011534, WALNUT_00004892, WALNUT_00012089, WALNUT_00014131, WALNUT_00021647, WALNUT_00006068, WALNUT_00029096, WALNUT_00021795, WALNUT_00000297,
WALNUT_00013976, WALNUT_00002985, WALNUT_00015865, WALNUT_00012646, WALNUT_00020280, WALNUT_00012808, WALNUT_00023805, WALNUT_00021240, WALNUT_00005892, WALNUT_00003886, WALNUT_00016487, WALNUT_00001745, WALNUT_00001620, WALNUT_00000100, WALNUT_00020198, WALNUT_00015139, WALNUT_00012332, WALNUT_00003297, WALNUT_00012885, WALNUT_00022214, WALNUT_00008945, WALNUT_00024144, WALNUT_00031274, WALNUT_00018990, WALNUT_00011701,
WALNUT_00015320, WALNUT_00009930, WALNUT_00025812, WALNUT_00024812, WALNUT_00030170, WALNUT_00012407, WALNUT_00023338, WALNUT_00020626, WALNUT_00003976, WALNUT_00008718, WALNUT_00029802, WALNUT_00016680, WALNUT_00025690, WALNUT_00028418, WALNUT_00012747, WALNUT_00018885, WALNUT_00013305, WALNUT_00018241, WALNUT_00012294, WALNUT_00013701, WALNUT_00017143, WALNUT_00010276, WALNUT_00013582, WALNUT_00024729, WALNUT_00012999,
WALNUT_00025435, WALNUT_00030585, WALNUT_00016058, WALNUT_00005308, WALNUT_00004240, WALNUT_00022235, WALNUT_00003105, WALNUT_00005208, WALNUT_00015024, WALNUT_00023874, WALNUT_00022084, WALNUT_00002943, WALNUT_00025191, WALNUT_00027193, WALNUT_00005145, WALNUT_00026042, WALNUT_00022276, WALNUT_00011547, WALNUT_00012739, WALNUT_00002728, WALNUT_00024411, WALNUT_00007559, WALNUT_00000581, WALNUT_00012594, WALNUT_00003932,
WALNUT_00021543, WALNUT_00002134, WALNUT_00014665, WALNUT_00023802, WALNUT_00016207, WALNUT_00003766, WALNUT_00030533, WALNUT_00026120, WALNUT_00000142, WALNUT_00001696, WALNUT_00008003, WALNUT_00013974, WALNUT_00003861, WALNUT_00010905, WALNUT_00007764, WALNUT_00005454, WALNUT_00010157, WALNUT_00002977, WALNUT_00020473, WALNUT_00013595, WALNUT_00015076, WALNUT_00028181, WALNUT_00001359, WALNUT_00003185, WALNUT_00003356,
WALNUT_00022128, WALNUT_00013316, WALNUT_00010061, WALNUT_00007737, WALNUT_00001638, WALNUT_00002773, WALNUT_00005656, WALNUT_00003114, WALNUT_00030754, WALNUT_00028800, WALNUT_00009734, WALNUT_00013828, WALNUT_00006496, WALNUT_00032215, WALNUT_00004495, WALNUT_00010681, WALNUT_00020506, WALNUT_00027510, WALNUT_00015441, WALNUT_00002756, WALNUT_00007211, WALNUT_00016439, WALNUT_00019219, WALNUT_00018013, WALNUT_00004549,
WALNUT_00011204, WALNUT_00030344, WALNUT_00006439, WALNUT_00031192, WALNUT_00001601, WALNUT_00002685, WALNUT_00002639, WALNUT_00000483, WALNUT_00004882, WALNUT_00028129, WALNUT_00008691, WALNUT_00005788, WALNUT_00002400, WALNUT_00024803, WALNUT_00022944, WALNUT_00013361, WALNUT_00020963, WALNUT_00005407, WALNUT_00007547, WALNUT_00010099, WALNUT_00032439, WALNUT_00025724, WALNUT_00027291, WALNUT_00026540, WALNUT_00019649,
WALNUT_00019197, WALNUT_00027334, WALNUT_00025875, WALNUT_00006611, WALNUT_00025022, WALNUT_00019371, WALNUT_00013062, WALNUT_00003565, WALNUT_00021899, WALNUT_00019867, WALNUT_00027339, WALNUT_00017807, WALNUT_00004067, WALNUT_00021667, WALNUT_00021303, WALNUT_00022722, WALNUT_00005186, WALNUT_00011920, WALNUT_00029511, WALNUT_00010570, WALNUT_00015432, WALNUT_00019354, WALNUT_00026905, WALNUT_00012610, WALNUT_00013963,
WALNUT_00012795, WALNUT_00024000, WALNUT_00000981, WALNUT_00022343, WALNUT_00025799, WALNUT_00016360, WALNUT_00024861, WALNUT_00012298, WALNUT_00025481, WALNUT_00014030, WALNUT_00010588, WALNUT_00019259, WALNUT_00018383, WALNUT_00003303, WALNUT_00012225, WALNUT_00008300, WALNUT_00021341, WALNUT_00030688, WALNUT_00011659, WALNUT_00023743, WALNUT_00025600, WALNUT_00018541, WALNUT_00028742, WALNUT_00012836, WALNUT_00021934,
WALNUT_00027901, WALNUT_00016911, WALNUT_00027401, WALNUT_00013727, WALNUT_00012105, WALNUT_00017930, WALNUT_00000940, WALNUT_00002974, WALNUT_00012456, WALNUT_00025782, WALNUT_00000136, WALNUT_00019825, WALNUT_00004196, WALNUT_00008516, WALNUT_00003227, WALNUT_00027799, WALNUT_00016151, WALNUT_00004794, WALNUT_00019206, WALNUT_00011143, WALNUT_00024909, WALNUT_00009443, WALNUT_00002842, WALNUT_00020814, WALNUT_00022029,
WALNUT_00001749, WALNUT_00021505, WALNUT_00000659, WALNUT_00027135, WALNUT_00021261, WALNUT_00009625, WALNUT_00015427, WALNUT_00004334, WALNUT_00021656, WALNUT_00002262, WALNUT_00014618, WALNUT_00002340, WALNUT_00004369, WALNUT_00009047, WALNUT_00010124, WALNUT_00010815, WALNUT_00021339, WALNUT_00016380, WALNUT_00010930, WALNUT_00027251, WALNUT_00023370, WALNUT_00003261, WALNUT_00023906, WALNUT_00005744, WALNUT_00021321,
WALNUT_00023398, WALNUT_00029569, WALNUT_00030093, WALNUT_00022577, WALNUT_00001856, WALNUT_00011805, WALNUT_00023301, WALNUT_00009457, WALNUT_00023677, WALNUT_00029845, WALNUT_00010217, WALNUT_00008499, WALNUT_00027715, WALNUT_00008880, WALNUT_00014609, WALNUT_00029936, WALNUT_00008120, WALNUT_00008338, WALNUT_00010932, WALNUT_00012928, WALNUT_00010144, WALNUT_00013325, WALNUT_00012455, WALNUT_00024845, WALNUT_00010502,
WALNUT_00022054, WALNUT_00002086, WALNUT_00007034, WALNUT_00011011, WALNUT_00009488, WALNUT_00020564, WALNUT_00019123, WALNUT_00022412, WALNUT_00016671, WALNUT_00028321, WALNUT_00004641, WALNUT_00005151, WALNUT_00012064, WALNUT_00004659, WALNUT_00003523, WALNUT_00000371, WALNUT_00004817, WALNUT_00024618, WALNUT_00004311, WALNUT_00014457, WALNUT_00024109, WALNUT_00007643, WALNUT_00031749, WALNUT_00022334, WALNUT_00004316,
WALNUT_00001488, WALNUT_00025545, WALNUT_00009483, WALNUT_00025565, WALNUT_00029721, WALNUT_00023042, WALNUT_00013627, WALNUT_00020425, WALNUT_00004579, WALNUT_00014692, WALNUT_00027148, WALNUT_00017615, WALNUT_00014568, WALNUT_00022382, WALNUT_00007325, WALNUT_00020424, WALNUT_00014455, WALNUT_00030940, WALNUT_00002708, WALNUT_00026877, WALNUT_00015219, WALNUT_00026903, WALNUT_00015306, WALNUT_00003721, WALNUT_00011528,
WALNUT_00008784, WALNUT_00025322, WALNUT_00005485, WALNUT_00028205, WALNUT_00004899, WALNUT_00007021, WALNUT_00022109, WALNUT_00018563, WALNUT_00026069, WALNUT_00012289, WALNUT_00005065, WALNUT_00000033, WALNUT_00014969, WALNUT_00021868, WALNUT_00014154, WALNUT_00023685, WALNUT_00007829, WALNUT_00010379, WALNUT_00026268, WALNUT_00011603, WALNUT_00005451, WALNUT_00003866, WALNUT_00009475, WALNUT_00020972, WALNUT_00019465,
WALNUT_00011112, WALNUT_00026742, WALNUT_00027150, WALNUT_00024695, WALNUT_00018236, WALNUT_00000781, WALNUT_00021920, WALNUT_00014404, WALNUT_00002126, WALNUT_00009674, WALNUT_00009638, WALNUT_00014028, WALNUT_00008492, WALNUT_00027842, WALNUT_00022154, WALNUT_00026436, WALNUT_00017182, WALNUT_00022927, WALNUT_00019042, WALNUT_00028370, WALNUT_00001191, WALNUT_00023504, WALNUT_00009098, WALNUT_00027631, WALNUT_00006317,
WALNUT_00007442, WALNUT_00022897, WALNUT_00004544, WALNUT_00001517, WALNUT_00012967, WALNUT_00011391, WALNUT_00005462, WALNUT_00013604, WALNUT_00022770, WALNUT_00031924, WALNUT_00026384, WALNUT_00030050, WALNUT_00020353, WALNUT_00003022, WALNUT_00023656, WALNUT_00017952, WALNUT_00024153, WALNUT_00007685, WALNUT_00030319, WALNUT_00029775, WALNUT_00010664, WALNUT_00014139, WALNUT_00010719, WALNUT_00018224, WALNUT_00014565,
WALNUT_00019675, WALNUT_00020611, WALNUT_00011987, WALNUT_00006461, WALNUT_00019085, WALNUT_00024131, WALNUT_00026083, WALNUT_00001605, WALNUT_00017935, WALNUT_00027357, WALNUT_00025053, WALNUT_00011370, WALNUT_00023723, WALNUT_00015168, WALNUT_00022363, WALNUT_00027008, WALNUT_00008954, WALNUT_00014705, WALNUT_00014494, WALNUT_00016943, WALNUT_00009544, WALNUT_00010093, WALNUT_00023050, WALNUT_00007504, WALNUT_00016350,
WALNUT_00010317, WALNUT_00023105, WALNUT_00002111, WALNUT_00028996, WALNUT_00028717, WALNUT_00007093, WALNUT_00010554, WALNUT_00024559, WALNUT_00001087, WALNUT_00001301, WALNUT_00024349, WALNUT_00009421, WALNUT_00011226, WALNUT_00010643, WALNUT_00016617, WALNUT_00023144, WALNUT_00015152, WALNUT_00028596, WALNUT_00013358, WALNUT_00028112, WALNUT_00000579, WALNUT_00026666, WALNUT_00018469, WALNUT_00006323, WALNUT_00015411,
WALNUT_00024895, WALNUT_00014989, WALNUT_00021257, WALNUT_00022210, WALNUT_00010809, WALNUT_00021507, WALNUT_00014712, WALNUT_00007951, WALNUT_00004192, WALNUT_00021457, WALNUT_00027476, WALNUT_00014237, WALNUT_00009623, WALNUT_00019482, WALNUT_00030861, WALNUT_00006284, WALNUT_00009761, WALNUT_00024456, WALNUT_00018037, WALNUT_00017234, WALNUT_00006964, WALNUT_00008751, WALNUT_00021086, WALNUT_00002841, WALNUT_00008084,
WALNUT_00002579, WALNUT_00017230, WALNUT_00012020, WALNUT_00010788, WALNUT_00009545, WALNUT_00024482, WALNUT_00029666, WALNUT_00023619, WALNUT_00025530, WALNUT_00008218, WALNUT_00008932, WALNUT_00020815, WALNUT_00001042, WALNUT_00029765, WALNUT_00013516, WALNUT_00001365, WALNUT_00025035, WALNUT_00024975, WALNUT_00026398, WALNUT_00005344, WALNUT_00008656, WALNUT_00015528, WALNUT_00009298, WALNUT_00019695, WALNUT_00011387,
WALNUT_00006694, WALNUT_00000283, WALNUT_00030517, WALNUT_00018163, WALNUT_00016166, WALNUT_00021935, WALNUT_00021054, WALNUT_00021287, WALNUT_00015451, WALNUT_00027955, WALNUT_00009238, WALNUT_00008146, WALNUT_00021199, WALNUT_00011928, WALNUT_00015862, WALNUT_00018086, WALNUT_00030364, WALNUT_00008296, WALNUT_00002384, WALNUT_00012964, WALNUT_00014265, WALNUT_00006642, WALNUT_00017396, WALNUT_00025650, WALNUT_00019007,
WALNUT_00025472, WALNUT_00005093, WALNUT_00018552, WALNUT_00017681, WALNUT_00010796, WALNUT_00001460, WALNUT_00003041, WALNUT_00015153, WALNUT_00012087, WALNUT_00030334, WALNUT_00016265, WALNUT_00014646, WALNUT_00005136, WALNUT_00029372, WALNUT_00032076, WALNUT_00019813, WALNUT_00021965, WALNUT_00030121, WALNUT_00023996, WALNUT_00027039, WALNUT_00007629, WALNUT_00006336, WALNUT_00019030, WALNUT_00006674, WALNUT_00010717,
WALNUT_00005137, WALNUT_00025804, WALNUT_00024760, WALNUT_00019971, WALNUT_00005780, WALNUT_00011574, WALNUT_00004651, WALNUT_00013500, WALNUT_00004434, WALNUT_00029898, WALNUT_00013791, WALNUT_00017169, WALNUT_00007927, WALNUT_00008992, WALNUT_00029013, WALNUT_00015570, WALNUT_00003058, WALNUT_00022876, WALNUT_00023216, WALNUT_00004099, WALNUT_00032083, WALNUT_00030012, WALNUT_00009268, WALNUT_00019784, WALNUT_00018718,
WALNUT_00010228, WALNUT_00029003, WALNUT_00006829, WALNUT_00015384, WALNUT_00001943, WALNUT_00006324, WALNUT_00001691, WALNUT_00004156, WALNUT_00004772, WALNUT_00021972, WALNUT_00018515, WALNUT_00003333, WALNUT_00025037, WALNUT_00011646, WALNUT_00028957, WALNUT_00017971, WALNUT_00017874, WALNUT_00014943, WALNUT_00019923, WALNUT_00000991, WALNUT_00014433, WALNUT_00008548, WALNUT_00031466, WALNUT_00000123, WALNUT_00020800,
WALNUT_00004363, WALNUT_00018841, WALNUT_00027029, WALNUT_00029825, WALNUT_00027837, WALNUT_00004222, WALNUT_00015436, WALNUT_00026018, WALNUT_00002926, WALNUT_00010132, WALNUT_00018735, WALNUT_00010951, WALNUT_00009700, WALNUT_00009338, WALNUT_00014743, WALNUT_00024278, WALNUT_00004347, WALNUT_00014213, WALNUT_00007193, WALNUT_00011733, WALNUT_00024229, WALNUT_00024124, WALNUT_00013837, WALNUT_00021825, WALNUT_00005321,
WALNUT_00017171, WALNUT_00000756, WALNUT_00008772, WALNUT_00015425, WALNUT_00019408, WALNUT_00006348, WALNUT_00016179, WALNUT_00015368, WALNUT_00010710, WALNUT_00025550, WALNUT_00013908, WALNUT_00024591, WALNUT_00026295, WALNUT_00004384, WALNUT_00025134, WALNUT_00001720
